Organism: Olea europaea
Source: MapMan bin assignment (PLAZA 5.0)

Genes assigned to this bin (4):
Oeu031269.1, Oeu052368.1, Oeu034152.1, Oeu052370.1

MapMan bin: Lipid metabolism > lipid degradation > sphingolipid degradation > ceramidase activities > alkaline ceramidase (TOD1)
Identifier: 5.7.5.2.3
Parent bin: Lipid metabolism > lipid degradation > sphingolipid degradation > ceramidase activities
